3,4-dihydroxybenzoate biosynthesis in Albidovulum inexpectatum

Class: Aromatic compound metabolism. Proteins placed by automatic annotation (unreviewed entries).

Sub-pathway: 3,4-dihydroxybenzoate from 3-dehydroquinate
Step 2 of 2: 3-dehydroshikimate dehydratase (EC 4.2.1.118). Genes: LV82_01628 (A0A2S5JHY0)
  3-dehydroshikimate = 3,4-dihydroxybenzoate + H2O [RHEA:24848]
